Sterol biosynthesis in Gossypium armourianum

Class: Steroid biosynthesis. Proteins placed by automatic annotation (unreviewed entries).

Member: 24-methylenesterol C-methyltransferase (EC 2.1.1.143). Genes: Goarm_009533 (A0A7J9JTB2)
  24-methylidenelophenol + S-adenosyl-L-methionine = (Z)-24-ethylidenelophenol + S-adenosyl-L-homocysteine + H(+) [RHEA:21044]
